Protein biosynthesis > organelle translation machineries > plastidial ribosome > large subunit proteome > psRPL2 component
Arabidopsis thaliana, MapMan bin assignment (Mercator4 X4, Ensembl Plants 39)

Identifier: 17.6.2.1.2
Parent bin: Protein biosynthesis > organelle translation machineries > plastidial ribosome > large subunit proteome

Genes assigned to this bin (1):
- rpl2 (ribosomal protein L2)
